Non-phosphorylated Entner-Doudoroff pathway in Chenggangzhangella methanolivorans CHL1

Genome GCF_019797865.1 (Alphaproteobacteria); 9 of 11 orthologous groups present.

- Gdh, Glucose 1-dehydrogenase (COG1063; EC 1.1.1.47): K6K41_RS01750 (WP_261403672.1, 313 aa), K6K41_RS20885 (WP_261402099.1, 389 aa)
  (1) D-glucose + NADP(+) = D-glucono-1,5-lactone + NADPH + H(+). (2) D-glucose + NAD(+) = D-glucono-1,5-lactone + NADH + H(+)
- Gld, Glucose 1-dehydrogenase (COG2303; EC 1.1.5.9): K6K41_RS29060 (WP_261405861.1, 183 aa)
  a quinone + D-glucose = D-glucono-1,5-lactone + a quinol
- Gnl, Gluconolactonase (COG3386; EC 3.1.1.17): K6K41_RS02370 (WP_245479771.1, 356 aa), K6K41_RS10505 (WP_261404992.1, 239 aa), K6K41_RS10875 (WP_261405052.1, 365 aa), K6K41_RS18940 (WP_261401790.1, 215 aa), K6K41_RS20850 (WP_261402094.1, 374 aa)
  D-glucono-1,5-lactone + H2O = D-gluconate + H(+)
- GntK, Gluconate kinase (COG3265; EC 2.7.1.12): K6K41_RS09565 (WP_261404843.1, 196 aa)
  D-gluconate + ATP = 6-phospho-D-gluconate + ADP + H(+)
- Gad, Gluconate dehydratase (COG4948; EC 4.2.1.39): K6K41_RS10095 (WP_261404920.1, 391 aa), K6K41_RS10110 (WP_261405697.1, 429 aa), K6K41_RS23870 (WP_261402554.1, 329 aa), K6K41_RS29090 (WP_261403408.1, 387 aa)
  D-gluconate = 2-dehydro-3-deoxy-D-gluconate + H2O
- CutA, Glyceraldehyde dehydrogenase large chain (COG1529; EC 1.2.99.8): K6K41_RS00145 (WP_261403443.1, 794 aa), K6K41_RS00560 (WP_261403506.1, 728 aa), K6K41_RS06330 (WP_261404354.1, 744 aa), K6K41_RS07185 (WP_261404484.1, 736 aa), K6K41_RS10000 (WP_261404902.1, 736 aa), K6K41_RS10705 (WP_261405022.1, 748 aa), K6K41_RS12860 (WP_261405353.1, 463 aa), K6K41_RS12865 (WP_261405354.1, 251 aa), K6K41_RS18150 (WP_261401678.1, 761 aa), K6K41_RS20825 (WP_261405801.1, 165 aa), K6K41_RS28965 (WP_261403390.1, 482 aa), K6K41_RS28970 (WP_261403391.1, 99 aa), K6K41_RS28975 (WP_261403392.1, 147 aa), K6K41_RS29700 (WP_315855241.1, 337 aa)
  D-glyceraldehyde + A + H2O = (R)-glycerate + AH2 + H(+)
- CutB, Glyceraldehyde dehydrogenase medium chain (COG1319; EC 1.2.99.8): K6K41_RS00150 (WP_261403444.1, 65 aa), K6K41_RS00155 (WP_261403445.1, 258 aa), K6K41_RS00430 (WP_261403488.1, 271 aa), K6K41_RS06335 (WP_261404355.1, 338 aa)
  D-glyceraldehyde + A + H2O = (R)-glycerate + AH2 + H(+)
- CutC, Glyceraldehyde dehydrogenase small chain (COG2080; EC 1.2.99.8): K6K41_RS00160 (WP_261405863.1, 134 aa), K6K41_RS00565 (WP_261403507.1, 153 aa), K6K41_RS06340 (WP_261404356.1, 177 aa), K6K41_RS07190 (WP_261404485.1, 161 aa), K6K41_RS10005 (WP_261404903.1, 155 aa), K6K41_RS10700 (WP_261405021.1, 148 aa), K6K41_RS18155 (WP_261401679.1, 166 aa), K6K41_RS20815 (WP_261402090.1, 162 aa), K6K41_RS28955 (WP_261403389.1, 167 aa)
  D-glyceraldehyde + A + H2O = (R)-glycerate + AH2 + H(+)
- GarK, Glycerate 2-kinase (COG1929; EC 2.7.1.165): K6K41_RS20525 (WP_261402042.1, 115 aa), K6K41_RS20530 (WP_261402043.1, 266 aa)
  (R)-glycerate + ATP = (2R)-2-phosphoglycerate + ADP + H(+)
Not found in this genome: GntF (COG1070), GckA (COG2379)
